MapMan bin: RNA processing > pre-mRNA splicing > U2-type-intron-specific major spliceosome > U5 small nuclear ribonucleoprotein particle (snRNP) > protein factor (snRNP40/U5-40kDa)
Species: Solanum lycopersicum
Database: MapMan bin assignment (PLAZA 5.0)
Identifier: 16.2.1.4.3
Parent bin: RNA processing > pre-mRNA splicing > U2-type-intron-specific major spliceosome > U5 small nuclear ribonucleoprotein particle (snRNP)

Genes assigned to this bin (1):
- Solyc03g059100.3
